7-cyano-7-deazaguanine biosynthesis in Candidatus Nitrosacidicoccus tergens

Class: Purine metabolism. Proteins placed by automatic annotation (unreviewed entries).

Member: 6-carboxytetrahydropterin synthase (EC 4.1.2.50). Genes: NSCAC_0415 (A0A7G1Q8C4)
  7,8-dihydroneopterin 3'-triphosphate + H2O = 6-carboxy-5,6,7,8-tetrahydropterin + triphosphate + acetaldehyde + 2 H(+) [RHEA:27966]
Member: 7-carboxy-7-deazaguanine synthase (EC 4.3.99.3). Genes: queE (NSCAC_1670, A0A7G1QBT3)
  6-carboxy-5,6,7,8-tetrahydropterin + H(+) = 7-carboxy-7-carbaguanine + NH4(+) [RHEA:27974]
Member: 7-cyano-7-deazaguanine synthase (EC 6.3.4.20). Genes: queC (NSCAC_1669, A0A7G1QBI5)
  7-carboxy-7-carbaguanine + NH4(+) + 2 ATP = 7-cyano-7-carbaguanine + 2 AMP + 2 diphosphate + 2 H(+) [RHEA:27982]
